# Taurine and hypotaurine metabolism - Providencia zhejiangensis
KEGG pathway pzn00430
Organism: Providencia zhejiangensis (Prokaryotes > Bacteria > Enterobacteria > Providencia)
Derived from the reference map by orthology, which does not show that the pathway is active here.
Only part of this genome's gene assignments is listed here.
Class: Metabolism > Metabolism of other amino acids

## Phosphate acetyltransferase-acetate kinase pathway, acetyl-CoA => acetate (module M00579, complete in this genome)
Step 1: Acetyl-CoA <=> Acetyl phosphate. Acetyl-CoA + Orthophosphate <=> CoA + Acetyl phosphate (R00230, EC 2.3.1.8). Catalysed by phosphate acetyltransferase: pta (ACE2AM_08045).
Step 2: Acetyl phosphate <=> Acetate. ATP + Acetate <=> ADP + Acetyl phosphate (R00315, EC 2.7.2.1). Catalysed by acetate kinase: ackA (ACE2AM_08050).

## Further reactions
* L-Cysteate => Taurine. L-Cysteate <=> Taurine + CO2 (R01682, EC 4.1.1.15). Catalysed by glutamate decarboxylase: ACE2AM_04225.
* Taurine => 5-L-Glutamyl-taurine. (5-L-Glutamyl)-peptide + Taurine <=> Peptide + 5-L-Glutamyl-taurine (R01687, EC 2.3.2.2). Catalysed by gamma-glutamyltranspeptidase / glutathione hydrolase: ggt (ACE2AM_03505).
* 3-Sulfino-L-alanine => Hypotaurine. 3-Sulfino-L-alanine <=> Hypotaurine + CO2 (R02466, EC 4.1.1.15). Catalysed by glutamate decarboxylase: ACE2AM_04225.

## Modules complete in this genome
* Phosphate acetyltransferase-acetate kinase pathway, acetyl-CoA => acetate (M00579)
